Metabolic network rhea_SHEON of Shewanella oneidensis (strain ATCC 700550 / JCM 31522 / CIP 106686 / LMG 19005 / NCIMB 14063 / MR-1): one group of reactions.

- histidinol dehydrogenase: L-histidine + 2 NADH + 3 H(+) <=> L-histidinol + 2 NAD(+) + H2O [generic compartment 1]. Genes: SO_2073
- 4-phosphoerythronate dehydrogenase: NADH + (R)-3-hydroxy-2-oxo-4-phosphooxybutanoate + H(+) <=> 4-phospho-D-erythronate + NAD(+) [generic compartment 1]. Genes: SO_3071
- L-threonine 3-dehydrogenase: (2S)-2-amino-3-oxobutanoate + NADH + H(+) <=> NAD(+) + L-threonine [generic compartment 1]. Genes: SO_4673
- shikimate dehydrogenase (NADP(+)): NADP(+) + shikimate <=> NADPH + H(+) + 3-dehydroshikimate [generic compartment 1]. Genes: SO_0040
- 4-hydroxythreonine-4-phosphate dehydrogenase: 3-amino-2-oxopropyl phosphate + NADH + CO2 <=> NAD(+) + 4-(phosphooxy)-L-threonine [generic compartment 1]. Genes: SO_3638
- 3-isopropylmalate dehydrogenase: NADH + CO2 + 4-methyl-2-oxopentanoate <=> NAD(+) + (2R,3S)-3-isopropylmalate [generic compartment 1]. Genes: SO_4235
- 3-deoxy-alpha-D-manno-octulosonate 8-oxidase: 3-deoxy-alpha-D-manno-oct-2-ulosonate + O2 <=> 3,8-dideoxy-8-oxo-alpha-D-manno-octulosonate + H2O2 [generic compartment 1]. Genes: SO_2477
- ketol-acid reductoisomerase (NADP(+)): (2R,3R)-2,3-dihydroxy-3-methylpentanoate + NADP(+) <=> NADPH + H(+) + (S)-2-ethyl-2-hydroxy-3-oxobutanoate [generic compartment 1]. Genes: SO_4349
- 1-deoxy-D-xylulose-5-phosphate reductoisomerase: NADP(+) + 2-C-methyl-D-erythritol 4-phosphate <=> NADPH + H(+) + 1-deoxy-D-xylulose 5-phosphate [generic compartment 1]. Genes: SO_1635
- 3-hydroxyacyl-CoA dehydrogenase: NADH + a 3-oxoacyl-CoA <=> NAD(+) + a (3S)-3-hydroxyacyl-CoA [generic compartment 1]. Genes: SO_0021 or SO_3088
- 2-alkyl-3-oxoalkanoate reductase: NADP(+) + a (2R,3S)-2-alkyl-3-hydroxyalkanoate <=> NADPH + an (R)-2-alkyl-3-oxoalkanoate [generic compartment 1]. Genes: SO_1745
- ketol-acid reductoisomerase (NADP(+)): (2S)-2-acetolactate + NADPH + H(+) <=> NADP(+) + (2R)-2,3-dihydroxy-3-methylbutanoate [generic compartment 1]. Genes: SO_4349
- malate dehydrogenase (oxaloacetate-decarboxylating): NADH + CO2 + pyruvate <=> (S)-malate + NAD(+) [generic compartment 1]. Genes: SO_3855
- (S)-malate dehydrogenase (NAD(+), oxaloacetate-forming): NADH + H(+) + oxaloacetate <=> (S)-malate + NAD(+) [generic compartment 1]. Genes: SO_0770
- glycerol-3-phosphate dehydrogenase [NAD(P)(+)]: NADH + H(+) + dihydroxyacetone phosphate <=> NAD(+) + sn-glycerol 3-phosphate [generic compartment 1]. Genes: SO_0053
- glycerol-3-phosphate dehydrogenase [NAD(P)(+)]: NADP(+) + sn-glycerol 3-phosphate <=> NADPH + H(+) + dihydroxyacetone phosphate [generic compartment 1]. Genes: SO_0053

Group: Oxidoreductases: acting on the CH-OH group of donors (EC 1.1)
